Mitophagy - animal - Sander vitreus (walleye)
KEGG pathway svit04137
Organism: Sander vitreus (walleye) (Eukaryotes > Animals > Fishes > other Teleostei)
Projected from a reference pathway through KEGG orthologs, so not all of it need apply to this organism.
Only part of this genome's gene assignments is listed here.
Class: Cellular Processes > Transport and catabolism

Mitochondria act as the energy powerhouse of the cell, and are essential for eukaryotic cells to grow and function normally. However, deleterious byproducts of oxidative phosphorylation process called reactive oxidative species (ROS) lead to mitochondrial dysfunction. If the damage is too excessive to be repaired, such mitochondria are selectively recognized and targeted for degradation by a specific mode of autophagy, termed mitophagy. The loss of the mitochondrial membrane potential can induce mitophagy, involving the kinase PINK1 and the E3 ligase Parkin. PINK1 serves as the sensor for the mitochondrial depolarization and recruits Parkin, followed by ubiquitin-dependent recruitment of mitophagy receptors. There are also several PINK1/Parkin-independent mitophagy pathways, in which a group of LIR-containing receptors are required in response to different stimuli. Mitophagy contributes to the maintenance of a healthy mitochondrial network and the prevention of programmed cell death.

## Interactions and regulation (reference wiring, genes placed by orthology)
* Key: -> activation, -| inhibition, => induced expression, =| repressed expression, --- binding, -+- dissociation, ..> indirect effect, -/- lost interaction, ... state change.
* 144518968 [AMFR] -> the complex of uba52 group (uba52, rps27a, ubc, 144527560 [UBB_C]) + mfn1b group (mfn1b, mfn2, rhot1a, rhot1b, fkbp8) (ubiquitination)
* traf2a/traf2b -> the complex of uba52 group + mfn1b group (ubiquitination)
* the complex of tomm40/tomm40l/144528121 [TOM40] + tomm20b/tomm20a + tomm7 -> arih1; becn1
* arih1 -> the complex of uba52 group + mfn1b group (ubiquitination)
* mul1 -> the complex of uba52 group + mfn1b group (ubiquitination)
* mfn1b group --- tax1bp1b/144529182 [TAX1BP1]
* tax1bp1b/144529182 [TAX1BP1] --- gabarapb/144519537 [GABARAP]/144520925 [GABARAP]
* bcl2l1/144516494 [BCL2L1] -| pgam5
* pgam5 -| fundc1/144512941 [FUNDC1] (dephosphorylation)
* fundc1/144512941 [FUNDC1] --- gabarapb/144519537 [GABARAP]/144520925 [GABARAP]
* csnk2b/144519771 [CSNK2B] -| fundc1/144512941 [FUNDC1] (phosphorylation)
* src/144517135 [SRC] -| fundc1/144512941 [FUNDC1] (phosphorylation)
* ulk1b -> fundc1/144512941 [FUNDC1] (phosphorylation)
* eif2ak3 -> eif2s1b (phosphorylation)
* kras group (kras, mrasa, rras2, 144529653 [KRAS]) -> hif1aa (indirect effect)
* mapk9 group (mapk9, mapk10, mapk8a, mapk8b) -> jun/144526856 [JUN] (phosphorylation)
* fkbp8 --- gabarapb/144519537 [GABARAP]/144520925 [GABARAP]
* mul1 --- gabarapb/144519537 [GABARAP]/144520925 [GABARAP]
* phb2a --- gabarapb/144519537 [GABARAP]/144520925 [GABARAP]
* nlrx1 --- gabarapb/144519537 [GABARAP]/144520925 [GABARAP]
* mtx3/mtx2 --- gabarapb/144519537 [GABARAP]/144520925 [GABARAP]
* rabgef1/144515322 [RABGEF1]/144518270 [RABGEF1] -> rab5ab group (rab5ab, rab5b, rab5c, 144528503 [RAB5A], 144536158 [RAB5C])
* the complex of mon1a/mon1bb + ccz1 -> rab7a/144516810 [RAB7A]
* tbc1d17 -> rab7a/144516810 [RAB7A]

## Genes
* uba52 (144523237): ubiquitin-large subunit ribosomal protein L40e [K02927]
* rps27a (144537677): ubiquitin-small subunit ribosomal protein S27Ae [K02977]
* 144519771: casein kinase II subunit beta [K03115]
* csnk2b (144528766): casein kinase II subunit beta [K03115]
* traf2a (144517788): TNF receptor-associated factor 2 [K03173; EC 2.3.2.27]
* traf2b (144531026): TNF receptor-associated factor 2 [K03173; EC 2.3.2.27]
* eif2s1b (144533220): translation initiation factor 2 subunit 1 [K03237]
* mapk9 (144524472): mitogen-activated protein kinase 8/9/10 (c-Jun N-terminal kinase) [K04440; EC 2.7.11.24]
* mapk10 (144531005): mitogen-activated protein kinase 8/9/10 (c-Jun N-terminal kinase) [K04440; EC 2.7.11.24]
* mapk8a (144532077): mitogen-activated protein kinase 8/9/10 (c-Jun N-terminal kinase) [K04440; EC 2.7.11.24]
* mapk8b (144535850): mitogen-activated protein kinase 8/9/10 (c-Jun N-terminal kinase) [K04440; EC 2.7.11.24]
* jun (144523763): transcription factor AP-1 [K04448]
* 144526856: transcription factor AP-1 [K04448]
* 144516494: Bcl-2-like 1 (apoptosis regulator Bcl-X) [K04570]
* bcl2l1 (144520522): Bcl-2-like 1 (apoptosis regulator Bcl-X) [K04570]
* tbk1 (144532012): TANK-binding kinase 1 [K05410; EC 2.7.11.10]
* 144517135: tyrosine-protein kinase Src [K05704; EC 2.7.10.2]
* src (144521299): tyrosine-protein kinase Src [K05704; EC 2.7.10.2]
* mfn2 (144521368): mitofusin 2 [K06030; EC 3.6.5.-]
* kras (144521981): GTPase KRas [K07827]
* 144529653: GTPase KRas [K07827]
* rras2 (144516559): Ras-related protein R-Ras2 [K07830]
* mrasa (144526078): Ras-related protein M-Ras [K07831]
* rhot1a (144529972): mitochondrial Rho GTPase 1 [K07870; EC 3.6.5.-]
* rhot1b (144537137): mitochondrial Rho GTPase 1 [K07870; EC 3.6.5.-]
* rab5ab (144519214): Ras-related protein Rab-5A [K07887]
* 144528503: Ras-related protein Rab-5A [K07887]
* rab5b (144525639): Ras-related protein Rab-5B [K07888]
* rab5c (144529748): Ras-related protein Rab-5C [K07889]
* 144536158: Ras-related protein Rab-5C [K07889]
* rab7a (144516533): Ras-related protein Rab-7A [K07897; EC 3.6.5.2]
* 144516810: Ras-related protein Rab-7A [K07897; EC 3.6.5.2]
* hif1aa (144534954): hypoxia-inducible factor 1 alpha [K08268]
* becn1 (144536008): beclin [K08334]
* 144519537: GABA(A) receptor-associated protein [K08341]
* 144520925: GABA(A) receptor-associated protein [K08341]
* gabarapb (144534114): GABA(A) receptor-associated protein [K08341]
* 144527560: ubiquitin B/C [K08770]
* ubc (144531645): ubiquitin B/C [K08770]
* eif2ak3 (144534824): eukaryotic translation initiation factor 2-alpha kinase 3 [K08860; EC 2.7.11.1]
* tfe3b (144516481): transcription factor E3 [K09105]
* foxo3b (144533068): forkhead box protein O3 [K09408]
* foxo3a (144534833): forkhead box protein O3 [K09408]
* mitfa (144516168): microphthalmia-associated transcription factor [K09455]
* 144521152: microphthalmia-associated transcription factor [K09455]
* fkbp8 (144523566): FK506-binding protein 8 [K09574; EC 5.2.1.8]
* 144518968: E3 ubiquitin-protein ligase AMFR [K10636; EC 2.3.2.36]
* tomm40 (144519393): mitochondrial import receptor subunit TOM40 [K11518]
* 144528121: mitochondrial import receptor subunit TOM40 [K11518]
* tomm40l (144528403): mitochondrial import receptor subunit TOM40 [K11518]
* usp8 (144512667): ubiquitin carboxyl-terminal hydrolase 8 [K11839; EC 3.4.19.12]
* arih1 (144522175): ariadne-1 [K11968; EC 2.3.2.31]
* nlrx1 (144515191): NLR family member X1 [K12653]
* vcp (144518151): transitional endoplasmic reticulum ATPase [K13525]
* 144531071: transitional endoplasmic reticulum ATPase [K13525]
* pgam5 (144517842): serine/threonine-protein phosphatase PGAM5 [K15637; EC 3.1.3.16]
* mul1 (144521273): E3 ubiquitin-protein ligase MUL1 [K15688; EC 2.3.2.27]
* phb2a (144527203): prohibitin 2 [K17081]
* e2f1 (144520577): transcription factor E2F1 [K17454]
* tomm20b (144531520): mitochondrial import receptor subunit TOM20 [K17770]
* tomm20a (144532677): mitochondrial import receptor subunit TOM20 [K17770]
* tomm7 (144529181): mitochondrial import receptor subunit TOM7 [K17771]
* mtx3 (144518139): metaxin [K17776]
* mtx2 (144532445): metaxin [K17776]
* atg9b (144526498): autophagy-related protein 9 [K17907]
* atg9a (144534988): autophagy-related protein 9 [K17907]
* 144512941: FUN14 domain-containing protein 1 [K17986]
* fundc1 (144525657): FUN14 domain-containing protein 1 [K17986]
* tbc1d17 (144530233): TBC1 domain family member 17 [K19945]
* 144515322: Rab5 GDP/GTP exchange factor [K20131]
* 144518270: Rab5 GDP/GTP exchange factor [K20131]
* rabgef1 (144527627): Rab5 GDP/GTP exchange factor [K20131]
* mon1a (144516472): vacuolar fusion protein MON1 [K20195]
* mon1bb (144517001): vacuolar fusion protein MON1 [K20195]
* tax1bp1b (144519746): Tax1-binding protein 1 [K21347]
* 144529182: Tax1-binding protein 1 [K21347]
* mfn1b (144523371): mitofusin 1 [K21356; EC 3.6.5.-]
* ulk1b (144530998): serine/threonine-protein kinase ULK1 [K21357; EC 2.7.11.1]
* ccz1 (144536387): vacuolar fusion protein CCZ1, animal type [K27045]
